A KEGG organism pathway
Organism: Wenyingzhuangia fucanilytica (Prokaryotes > Bacteria > Bacteroidota > Wenyingzhuangia)
Projected from a reference pathway through KEGG orthologs, so not all of it need apply to this organism.

## Reaction sequence 1
1) UMP <=> UDP. ATP + UMP <=> ADP + UDP (R00158, EC 2.7.4.22). Catalysed by uridylate kinase: pyrH (AXE80_09060).
2) UDP <=> UTP. ATP + UDP <=> ADP + UTP (R00156, EC 2.7.4.6). Catalysed by nucleoside-diphosphate kinase: AXE80_04945.
3) UTP => CTP. ATP + UTP + Ammonia <=> ADP + Orthophosphate + CTP (R00571, EC 6.3.4.2). Catalysed by CTP synthase: AXE80_02320. Alternatively: ATP + UTP + L-Glutamine + H2O <=> ADP + Orthophosphate + CTP + L-Glutamate (R00573, EC 6.3.4.2). Catalysed by CTP synthase: AXE80_02320.
4) CTP <=> CDP. ATP + CDP <=> ADP + CTP (R00570, EC 2.7.4.6). Catalysed by nucleoside-diphosphate kinase: AXE80_04945.

## Reaction sequence 2
1) ADP => dADP. dADP + Thioredoxin disulfide + H2O <=> Thioredoxin + ADP (R02017, EC 1.17.4.1). Catalysed by ribonucleoside-diphosphate reductase alpha chain: AXE80_03130; ribonucleoside-diphosphate reductase beta chain: AXE80_03125.
2) dADP => dATP. ATP + dADP <=> ADP + dATP (R01137, EC 2.7.4.6). Catalysed by nucleoside-diphosphate kinase: AXE80_04945.
3) New starting compound: GDP => dGDP. dGDP + Thioredoxin disulfide + H2O <=> GDP + Thioredoxin (R02019, EC 1.17.4.1). Catalysed by ribonucleoside-diphosphate reductase alpha chain: AXE80_03130; ribonucleoside-diphosphate reductase beta chain: AXE80_03125.
4) dGDP => dGTP. ATP + dGDP <=> ADP + dGTP (R01857, EC 2.7.4.6). Catalysed by nucleoside-diphosphate kinase: AXE80_04945.
5) New starting compound: CDP => dCDP. dCDP + Thioredoxin disulfide + H2O <=> Thioredoxin + CDP (R02024, EC 1.17.4.1). Catalysed by ribonucleoside-diphosphate reductase alpha chain: AXE80_03130; ribonucleoside-diphosphate reductase beta chain: AXE80_03125.
6) dCDP <=> dCTP. ATP + dCDP <=> ADP + dCTP (R02326, EC 2.7.4.6). Catalysed by nucleoside-diphosphate kinase: AXE80_04945.
7) New starting compound: UDP => dUDP. dUDP + Thioredoxin disulfide + H2O <=> Thioredoxin + UDP (R02018, EC 1.17.4.1). Catalysed by ribonucleoside-diphosphate reductase alpha chain: AXE80_03130; ribonucleoside-diphosphate reductase beta chain: AXE80_03125.
8) dUDP <=> dUTP. ATP + dUDP <=> ADP + dUTP (R02331, EC 2.7.4.6). Catalysed by nucleoside-diphosphate kinase: AXE80_04945.

## Reaction sequence 3
1) L-Glutamine => Carbamoyl phosphate. 2 ATP + L-Glutamine + HCO3- + H2O <=> 2 ADP + Orthophosphate + L-Glutamate + Carbamoyl phosphate (R00575, EC 6.3.5.5). Catalysed by carbamoyl-phosphate synthase large subunit: AXE80_02325; carbamoyl-phosphate synthase small subunit: AXE80_11365.
2) Carbamoyl phosphate => N-Carbamoyl-L-aspartate. Carbamoyl phosphate + L-Aspartate <=> Orthophosphate + N-Carbamoyl-L-aspartate (R01397, EC 2.1.3.2). Catalysed by aspartate carbamoyltransferase catalytic subunit: AXE80_02030.
3) N-Carbamoyl-L-aspartate <=> (S)-Dihydroorotate. (S)-Dihydroorotate + H2O <=> N-Carbamoyl-L-aspartate (R01993, EC 3.5.2.3). Catalysed by dihydroorotase: AXE80_03100, AXE80_03950.
4) (S)-Dihydroorotate <=> Orotate. (S)-Dihydroorotate + Quinone <=> Orotate + Hydroquinone (R01868, EC 1.3.5.2). Catalysed by dihydroorotate dehydrogenase: AXE80_02435.
5) Orotate + 5-Phospho-alpha-D-ribose 1-diphosphate <=> Orotidine 5'-phosphate. Orotidine 5'-phosphate + Diphosphate <=> Orotate + 5-Phospho-alpha-D-ribose 1-diphosphate (R01870, EC 2.4.2.10). Catalysed by orotate phosphoribosyltransferase: AXE80_02700.
6) Orotidine 5'-phosphate => UMP. Orotidine 5'-phosphate <=> UMP + CO2 (R00965, EC 4.1.1.23). Catalysed by orotidine-5'-phosphate decarboxylase: AXE80_01680.

## Reaction sequence 4 (genes listed for only part of it)
1) UDP => dUDP. Reaction R02018 (AXE80_03130, AXE80_03125), as in step 7 of reaction sequence 2.
2) dUDP <=> dUTP. Reaction R02331 (AXE80_04945), as in step 8 of reaction sequence 2.
3) dUTP => dUMP. dUTP + H2O <=> dUMP + Diphosphate (R02100, EC 3.6.1.23). Catalysed by dUTP diphosphatase: AXE80_14190.
4) dUMP => dTMP. dUMP + 5,10-Methylenetetrahydrofolate <=> Dihydrofolate + dTMP (R02101, EC 2.1.1.45). Catalysed by thymidylate synthase: AXE80_01255.
5) dTMP => dTDP. Reaction R02094. No gene is listed for this step.
6) dTDP <=> dTTP. ATP + dTDP <=> ADP + dTTP (R02093, EC 2.7.4.6). Catalysed by nucleoside-diphosphate kinase: AXE80_04945.

## Further reactions
* Uracil => UMP. UMP + Diphosphate <=> Uracil + 5-Phospho-alpha-D-ribose 1-diphosphate (R00966, EC 2.4.2.9). Catalysed by pyrimidine operon attenuation protein / uracil phosphoribosyltransferase: AXE80_02035, AXE80_02975.
* UMP => Uridine. UMP + H2O <=> Uridine + Orthophosphate (R00963, EC 3.1.3.5). Catalysed by 5'/3'-nucleotidase: AXE80_03855.
* Uridine <=> Uracil. Uridine + Orthophosphate <=> Uracil + alpha-D-Ribose 1-phosphate (R01876, EC 2.4.2.2). Catalysed by purine/pyrimidine-nucleoside phosphorylase: AXE80_09635.
* dUMP => Deoxyuridine. dUMP + H2O <=> Deoxyuridine + Orthophosphate (R02102, EC 3.1.3.5). Catalysed by 5'/3'-nucleotidase: AXE80_03855.
* Deoxyuridine => dUMP. ATP + Deoxyuridine <=> ADP + dUMP (R02099, EC 2.7.1.21). Catalysed by thymidine kinase: AXE80_00200.
* dTMP => Thymidine. dTMP + H2O <=> Thymidine + Orthophosphate (R01569, EC 3.1.3.5). Catalysed by 5'/3'-nucleotidase: AXE80_03855.
* Thymidine => dTMP. ATP + Thymidine <=> ADP + dTMP (R01567, EC 2.7.1.21). Catalysed by thymidine kinase: AXE80_00200.
* Thymidine <=> Thymine + 2-Deoxy-D-ribose 1-phosphate. Thymidine + Orthophosphate <=> Thymine + 2-Deoxy-D-ribose 1-phosphate (R01570, EC 2.4.2.2). Catalysed by purine/pyrimidine-nucleoside phosphorylase: AXE80_09635.
* dTTP => dTMP. dTTP + H2O <=> dTMP + Diphosphate (R11323, EC 3.6.1.-). Catalysed by nucleoside triphosphate pyrophosphatase: AXE80_09485.
* UTP => UMP. UTP + H2O <=> UMP + Diphosphate (R00662, EC 3.6.1.-). Catalysed by nucleoside triphosphate pyrophosphatase: AXE80_09485.
* UTP => dUTP. UTP + Formate <=> dUTP + CO2 + H2O (R11635, EC 1.1.98.6). Catalysed by ribonucleoside-triphosphate reductase (formate): AXE80_10365.
* CTP => CMP. CTP + H2O <=> CMP + Diphosphate (R00515, EC 3.6.1.-). Catalysed by nucleoside triphosphate pyrophosphatase: AXE80_09485.
* Cytosine <=> Cytidine. Cytidine + Orthophosphate <=> Cytosine + alpha-D-Ribose 1-phosphate (R02296, EC 2.4.2.2). Catalysed by purine/pyrimidine-nucleoside phosphorylase: AXE80_09635.
* CMP => Cytidine. CMP + H2O <=> Cytidine + Orthophosphate (R00511, EC 3.1.3.5). Catalysed by 5'/3'-nucleotidase: AXE80_03855.
* CMP <=> CDP. ATP + CMP <=> ADP + CDP (R00512, EC 2.7.4.25). Catalysed by CMP/dCMP kinase: AXE80_04015.
* dCMP => dUMP. dCMP + H2O <=> dUMP + Ammonia (R01663, EC 3.5.4.12). Catalysed by dCMP deaminase: AXE80_13555.
* dCMP => Deoxycytidine. dCMP + H2O <=> Deoxycytidine + Orthophosphate (R01664, EC 3.1.3.5). Catalysed by 5'/3'-nucleotidase: AXE80_03855.
* Deoxycytidine => dCMP. ATP + Deoxycytidine <=> ADP + dCMP (R01666, EC 2.7.1.74). Catalysed by deoxyadenosine/deoxycytidine kinase: AXE80_01290.
* dCMP <=> dCDP. ATP + dCMP <=> ADP + dCDP (R01665, EC 2.7.4.25). Catalysed by CMP/dCMP kinase: AXE80_04015.
* 2'-Deoxy-5-hydroxymethylcytidine-5'-diphosphate => 2'-Deoxy-5-hydroxymethylcytidine-5'-triphosphate. 2'-Deoxy-5-hydroxymethylcytidine-5'-diphosphate + ATP <=> 2'-Deoxy-5-hydroxymethylcytidine-5'-triphosphate + ADP (R00139, EC 2.7.4.6). Catalysed by nucleoside-diphosphate kinase: AXE80_04945.
* CTP => dCTP. CTP + Formate <=> dCTP + CO2 + H2O (R11636, EC 1.1.98.6). Catalysed by ribonucleoside-triphosphate reductase (formate): AXE80_10365.
* 3'-UMP => Uridine. 3'-UMP + H2O <=> Uridine + Orthophosphate (R01877, EC 3.1.3.6). Catalysed by 5'/3'-nucleotidase: AXE80_03855.
* 3'-CMP => Cytidine. 3'-CMP + H2O <=> Cytidine + Orthophosphate (R02370, EC 3.1.3.6). Catalysed by 5'/3'-nucleotidase: AXE80_03855.

## Compounds on the reference map, across all species
UDP; DNA; RNA; CMP; CTP; L-Glutamine; UTP; Urea; beta-Alanine; UMP; Uracil; CDP; 5-Phospho-alpha-D-ribose 1-diphosphate; Carbamoyl phosphate; Thymine; Thymidine; 3-Oxopropanoate; dCMP; Orotate; Uridine; (S)-Dihydroorotate; dTDP; dTMP; dUMP; Cytosine; Malonate; 5,6-Dihydrouracil; N-Carbamoyl-L-aspartate; dCTP; dTTP; dUTP; Cytidine; Deoxyuridine; 2-Deoxy-D-ribose 1-phosphate; dCDP; Barbiturate; Deoxycytidine; 3',5'-Cyclic CMP; 3-Hydroxypropanoate; Orotidine 5'-phosphate; Pseudouridine 5'-phosphate; (R)-3-Amino-2-methylpropanoate; dUDP; 3'-UMP; Carbamate; Pseudouridine; Methylmalonate; 2',3'-Cyclic CMP; 2',3'-Cyclic UMP; 5-Methylcytosine; 3-Ureidopropionate; 5-Hydroxymethyldeoxycytidylate; 5-Methylbarbiturate; 3'-CMP; P1,P4-Bis(5'-uridyl) tetraphosphate; 2'-Deoxy-5-hydroxymethylcytidine-5'-diphosphate; 2'-Deoxy-5-hydroxymethylcytidine-5'-triphosphate; 3-Oxo-3-ureidopropanoate; (Z)-3-Ureidoacrylate peracid; (Z)-3-Peroxyaminoacrylate; Aminoacrylate; Ureidoacrylate; 3-Oxo-3-ureidoisobutyrate; (R)-5,6-Dihydrothymine; (R)-3-Ureidoisobutyrate; 3',5'-Cyclic UMP

This pathway is Pyrimidine metabolism - Wenyingzhuangia fucanilytica.
KEGG pathway wfu00240
Class: Metabolism > Nucleotide metabolism

## Modules complete in this genome
* Pyrimidine ribonucleotide biosynthesis, UMP => UDP/UTP,CDP/CTP (M00052)
* Deoxyribonucleotide biosynthesis, ADP/GDP/CDP/UDP => dATP/dGTP/dCTP/dUTP (M00053)

## Related pathways
* Pentose phosphate pathway; Arginine biosynthesis; Alanine, aspartate and glutamate metabolism; Valine, leucine and isoleucine degradation; beta-Alanine metabolism
